# Folate biosynthesis - Marinobacter salinus
KEGG pathway msq00790
Organism: Marinobacter salinus (Prokaryotes > Bacteria > other Gammaproteobacteria > Marinobacter)
Derived from the reference map by orthology, which does not show that the pathway is active here.
Class: Metabolism > Metabolism of cofactors and vitamins

Molybdenum cofactor biosynthesis, GTP => molybdenum cofactor (module M00880, complete in this genome)
(1) GTP => (8S)-3',8-Cyclo-7,8-dihydroguanosine 5'-triphosphate. GTP + S-Adenosyl-L-methionine + Reduced acceptor <=> (8S)-3',8-Cyclo-7,8-dihydroguanosine 5'-triphosphate + 5'-Deoxyadenosine + L-Methionine + Acceptor (R09394, EC 4.1.99.22). Catalysed by GTP 3',8-cyclase: BKP64_00115.
(2) (8S)-3',8-Cyclo-7,8-dihydroguanosine 5'-triphosphate => Precursor Z. (8S)-3',8-Cyclo-7,8-dihydroguanosine 5'-triphosphate + H2O <=> Precursor Z + Diphosphate (R11372, EC 4.6.1.17). Catalysed by cyclic pyranopterin monophosphate synthase: BKP64_11450.
(3) Precursor Z => Molybdopterin. Precursor Z + 2 Thiocarboxy-[sulfur-carrier protein] <=> Molybdopterin + 2 Sulfur-carrier protein (R09395, EC 2.8.1.12). Catalysed by molybdopterin synthase catalytic subunit: BKP64_13205.
(4) Molybdopterin => Adenylated molybdopterin. ATP + Molybdopterin <=> Diphosphate + Adenylated molybdopterin (R09726, EC 2.7.7.75). Catalysed by molybdopterin adenylyltransferase: BKP64_13190.
(5) Adenylated molybdopterin => Molybdoenzyme molybdenum cofactor. Adenylated molybdopterin + Molybdate <=> Molybdoenzyme molybdenum cofactor + AMP + H2O (R09735, EC 2.10.1.1). Catalysed by molybdopterin molybdotransferase: BKP64_13410, BKP64_13195.

Tetrahydrofolate biosynthesis, GTP => THF (module M00126, partly present)
(1) GTP => Formamidopyrimidine nucleoside triphosphate. GTP + H2O <=> Formamidopyrimidine nucleoside triphosphate (R00428, EC 3.5.4.16). Catalysed by GTP cyclohydrolase IA: BKP64_16175.
(2) Formamidopyrimidine nucleoside triphosphate => 2,5-Diaminopyrimidine nucleoside triphosphate. Formamidopyrimidine nucleoside triphosphate + H2O <=> 2,5-Diaminopyrimidine nucleoside triphosphate + Formate (R05046, EC 3.5.4.16). Catalysed by GTP cyclohydrolase IA: BKP64_16175.
(3) 2,5-Diaminopyrimidine nucleoside triphosphate <=> 2,5-Diamino-6-(5'-triphosphoryl-3',4'-trihydroxy-2'-oxopentyl)-amino-4-oxopyrimidine (R05048, EC 3.5.4.16). Catalysed by GTP cyclohydrolase IA: BKP64_16175.
(4) 2,5-Diamino-6-(5'-triphosphoryl-3',4'-trihydroxy-2'-oxopentyl)-amino-4-oxopyrimidine => 7,8-Dihydroneopterin 3'-triphosphate. 7,8-Dihydroneopterin 3'-triphosphate + H2O <=> 2,5-Diamino-6-(5'-triphosphoryl-3',4'-trihydroxy-2'-oxopentyl)-amino-4-oxopyrimidine (R04639, EC 3.5.4.16). Catalysed by GTP cyclohydrolase IA: BKP64_16175.
(5) 7,8-Dihydroneopterin 3'-triphosphate => Dihydroneopterin phosphate. Reaction R04638. No gene is listed for this step.
(6) Dihydroneopterin phosphate => 7,8-Dihydroneopterin. Reaction R04621. No gene is listed for this step.
(7) 7,8-Dihydroneopterin => 6-(Hydroxymethyl)-7,8-dihydropterin. 7,8-Dihydroneopterin <=> Glycolaldehyde + 6-(Hydroxymethyl)-7,8-dihydropterin (R03504, EC 4.1.2.25). Catalysed by 7,8-dihydroneopterin aldolase/epimerase/oxygenase: folB (BKP64_12750).
(8) 6-(Hydroxymethyl)-7,8-dihydropterin => 6-Hydroxymethyl-7,8-dihydropterin diphosphate. ATP + 6-(Hydroxymethyl)-7,8-dihydropterin <=> AMP + 6-Hydroxymethyl-7,8-dihydropterin diphosphate (R03503, EC 2.7.6.3). Catalysed by 2-amino-4-hydroxy-6-hydroxymethyldihydropteridine diphosphokinase: BKP64_12725, BKP64_12745.
(9) From the product of step 7: 6-(Hydroxymethyl)-7,8-dihydropterin => Dihydropteroate. 6-(Hydroxymethyl)-7,8-dihydropterin + 4-Aminobenzoate <=> Dihydropteroate + H2O (R03066, EC 2.5.1.15). Catalysed by dihydropteroate synthase: BKP64_18280.
(10) From the product of step 8: 6-Hydroxymethyl-7,8-dihydropterin diphosphate => Dihydropteroate. 6-Hydroxymethyl-7,8-dihydropterin diphosphate + 4-Aminobenzoate <=> Diphosphate + Dihydropteroate (R03067, EC 2.5.1.15). Catalysed by dihydropteroate synthase: BKP64_18280.
(11) Dihydropteroate => Dihydrofolate. ATP + Dihydropteroate + L-Glutamate <=> ADP + Orthophosphate + Dihydrofolate (R02237, EC 6.3.2.12, 6.3.2.17). Catalysed by dihydrofolate synthase / folylpolyglutamate synthase: BKP64_05020.
(12) Dihydrofolate <=> Tetrahydrofolate. Tetrahydrofolate + NAD+ <=> Dihydrofolate + NADH + H+ (R00936, EC 1.5.1.3). Catalysed by dihydrofolate reductase: BKP64_11405; dihydromonapterin reductase / dihydrofolate reductase: BKP64_15195. Alternatively: Tetrahydrofolate + NADP+ <=> Dihydrofolate + NADPH + H+ (R00939, EC 1.5.1.3). Catalysed by dihydrofolate reductase: BKP64_11405; dihydromonapterin reductase / dihydrofolate reductase: BKP64_15195.

PreQ1 biosynthesis, GTP => 7-Aminomethyl-7-deazaguanine (module M00988, partly present)
(1) GTP => Formamidopyrimidine nucleoside triphosphate. Reaction R00428 (BKP64_16175), as in step 1 of module M00126.
(2) Formamidopyrimidine nucleoside triphosphate => 2,5-Diaminopyrimidine nucleoside triphosphate. Reaction R05046 (BKP64_16175), as in step 2 of module M00126.
(3) 2,5-Diaminopyrimidine nucleoside triphosphate => 2,5-Diamino-6-(5'-triphosphoryl-3',4'-trihydroxy-2'-oxopentyl)-amino-4-oxopyrimidine. Reaction R05048 (BKP64_16175), as in step 3 of module M00126.
(4) 2,5-Diamino-6-(5'-triphosphoryl-3',4'-trihydroxy-2'-oxopentyl)-amino-4-oxopyrimidine => 7,8-Dihydroneopterin 3'-triphosphate. Reaction R04639 (BKP64_16175), as in step 4 of module M00126.
(5) 7,8-Dihydroneopterin 3'-triphosphate => 6-Carboxy-5,6,7,8-tetrahydropterin. Reaction R09959. No gene is listed for this step.
(6) 6-Carboxy-5,6,7,8-tetrahydropterin => 7-Carboxy-7-carbaguanine. 6-Carboxy-5,6,7,8-tetrahydropterin <=> 7-Carboxy-7-carbaguanine + Ammonia (R10002, EC 4.3.99.3). Catalysed by 7-carboxy-7-deazaguanine synthase: BKP64_14795.
(7) 7-Carboxy-7-carbaguanine => 7-Cyano-7-carbaguanine. 2 ATP + Ammonia + 7-Carboxy-7-carbaguanine <=> 2 AMP + 2 Diphosphate + 7-Cyano-7-carbaguanine (R09978, EC 6.3.4.20). Catalysed by 7-cyano-7-deazaguanine synthase: BKP64_14800.
(8) 7-Cyano-7-carbaguanine => 7-Aminomethyl-7-carbaguanine. 7-Aminomethyl-7-carbaguanine + 2 NADP+ <=> 7-Cyano-7-carbaguanine + 2 NADPH + 2 H+ (R07605, EC 1.7.1.13). Catalysed by 7-cyano-7-deazaguanine reductase: BKP64_07015.

Further reactions
* GTP => 2,5-Diamino-6-(5-phospho-D-ribosylamino)pyrimidin-4(3H)-one. GTP + 4 H2O <=> Formate + 2,5-Diamino-6-(5-phospho-D-ribosylamino)pyrimidin-4(3H)-one + 2 Orthophosphate (R00425, EC 3.5.4.25). Catalysed by GTP cyclohydrolase II: BKP64_11445; 3,4-dihydroxy 2-butanone 4-phosphate synthase / GTP cyclohydrolase II: BKP64_11880.
* 7,8-Dihydroneopterin 3'-triphosphate <=> 7,8-Dihydromonapterin 3'-triphosphate (R11082, EC 5.1.99.7). Catalysed by D-erythro-7,8-dihydroneopterin triphosphate epimerase: BKP64_16170.
* 7,8-Dihydroneopterin => 7,8-Dihydroxanthopterin. 7,8-Dihydroneopterin + Oxygen <=> 7,8-Dihydroxanthopterin + Formate + Glycolaldehyde (R11037, EC 1.13.11.81). Catalysed by 7,8-dihydroneopterin aldolase/epimerase/oxygenase: folB.
* 7,8-Dihydroneopterin <=> 7,8-Dihydromonapterin (R11073, EC 5.1.99.8). Catalysed by 7,8-dihydroneopterin aldolase/epimerase/oxygenase: folB.
* 7,8-Dihydromonapterin => 5,6,7,8-Tetrahydromonapterin. 5,6,7,8-Tetrahydromonapterin + NADP+ <=> 7,8-Dihydromonapterin + NADPH + H+ (R11019, EC 1.5.1.50). Catalysed by dihydromonapterin reductase / dihydrofolate reductase: BKP64_15195.
* Dihydrofolate <=> Folate. Dihydrofolate + NAD+ <=> Folate + NADH + H+ (R02235, EC 1.5.1.3). Catalysed by dihydrofolate reductase: BKP64_11405.
* Folate => Tetrahydrofolate. Tetrahydrofolate + 2 NAD+ <=> Folate + 2 NADH + 2 H+ (R00937, EC 1.5.1.3). Catalysed by dihydrofolate reductase: BKP64_11405.
* Tetrahydrofolate <=> THF-L-glutamate. ATP + Tetrahydrofolate + L-Glutamate <=> ADP + Orthophosphate + THF-L-glutamate (R00942, EC 6.3.2.17). Catalysed by dihydrofolate synthase / folylpolyglutamate synthase: BKP64_05020.
* Folate => Tetrahydrofolate. Tetrahydrofolate + 2 NADP+ <=> Folate + 2 NADPH + 2 H+ (R00940, EC 1.5.1.3). Catalysed by dihydrofolate reductase: BKP64_11405.
* Dihydrofolate <=> Folate. Dihydrofolate + NADP+ <=> Folate + NADPH + H+ (R02236, EC 1.5.1.3). Catalysed by dihydrofolate reductase: BKP64_11405.
* 4a-Hydroxytetrahydrobiopterin => Dihydrobiopterin. 4a-Hydroxytetrahydrobiopterin <=> Dihydrobiopterin + H2O (R04734, EC 4.2.1.96). Catalysed by 4a-hydroxytetrahydrobiopterin dehydratase: BKP64_07725.
* 7,8-Dihydrobiopterin => Tetrahydrobiopterin. Tetrahydrobiopterin + NADP+ <=> 7,8-Dihydrobiopterin + NADPH + H+ (R11765, EC 1.5.1.3, 1.5.1.33). Catalysed by dihydrofolate reductase: BKP64_11405; pteridine reductase: BKP64_18765.
* Molybdoenzyme molybdenum cofactor => Guanylyl molybdenum cofactor. Molybdoenzyme molybdenum cofactor + GTP <=> Guanylyl molybdenum cofactor + Diphosphate (R11581, EC 2.7.7.77). Catalysed by molybdenum cofactor guanylyltransferase: BKP64_13400.
* Molybdoenzyme molybdenum cofactor => Cytidylyl molybdenum cofactor. Molybdoenzyme molybdenum cofactor + CTP <=> Cytidylyl molybdenum cofactor + Diphosphate (R11582, EC 2.7.7.76). Catalysed by molybdenum cofactor cytidylyltransferase: BKP64_03255.
* Chorismate => 4-Amino-4-deoxychorismate. Chorismate + L-Glutamine <=> 4-Amino-4-deoxychorismate + L-Glutamate (R01716, EC 2.6.1.85). Catalysed by para-aminobenzoate synthetase component I: BKP64_04890.
* 4-Amino-4-deoxychorismate => 4-Aminobenzoate. 4-Amino-4-deoxychorismate <=> 4-Aminobenzoate + Pyruvate (R05553, EC 4.1.3.38). Catalysed by 4-amino-4-deoxychorismate lyase: BKP64_03380.
* Biopterin => Tetrahydrobiopterin. Tetrahydrobiopterin + 2 NADP+ <=> Biopterin + 2 NADPH + 2 H+ (R01812, EC 1.5.1.33). Catalysed by pteridine reductase: BKP64_18765.
* Biopterin => 7,8-Dihydrobiopterin. 7,8-Dihydrobiopterin + NADP+ <=> Biopterin + NADPH + H+ (R12644, EC 1.5.1.33). Catalysed by pteridine reductase: BKP64_18765.
* THF-polyglutamate <=> THF-polyglutamate. ATP + THF-polyglutamate(n) + L-Glutamate <=> ADP + Orthophosphate + THF-polyglutamate(n+1) (R04241, EC 6.3.2.17). Catalysed by dihydrofolate synthase / folylpolyglutamate synthase: BKP64_05020.

Modules complete in this genome
* Molybdenum cofactor biosynthesis, GTP => molybdenum cofactor (M00880)
